A KEGG organism pathway
Organism: Kangiella koreensis (Prokaryotes > Bacteria > other Gammaproteobacteria > Kangiella)
Derived from the reference map by orthology, which does not show that the pathway is active here.

## Reaction sequence 1 (genes listed for only part of it)
1) Acetyl-CoA + Oxaloacetate <=> Citrate. Citrate + CoA <=> Acetyl-CoA + H2O + Oxaloacetate (R00351, EC 2.3.3.1, 2.3.3.5). Catalysed by citrate synthase: Kkor_1546; 2-methylcitrate synthase: Kkor_0999.
2) Citrate <=> cis-Aconitate. Citrate <=> cis-Aconitate + H2O (R01325, EC 4.2.1.3). Catalysed by aconitate hydratase: Kkor_2204; aconitate hydratase 2 / 2-methylisocitrate dehydratase: Kkor_1049.
3) cis-Aconitate <=> Isocitrate. Isocitrate <=> cis-Aconitate + H2O (R01900, EC 4.2.1.3). Catalysed by aconitate hydratase: Kkor_2204; aconitate hydratase 2 / 2-methylisocitrate dehydratase: Kkor_1049.
4) Isocitrate => Glyoxylate. Reaction R00479. No gene is listed for this step.
5) Acetyl-CoA + Glyoxylate => (S)-Malate. Reaction R00472 or R00473 then R10612. No gene is listed for this step.
6) (S)-Malate <=> Oxaloacetate. (S)-Malate + NAD+ <=> Oxaloacetate + NADH + H+ (R00342, EC 1.1.1.37). Catalysed by malate dehydrogenase: Kkor_2420.

## Further reactions
* Acetyl-CoA => Acetoacetyl-CoA. 2 Acetyl-CoA <=> CoA + Acetoacetyl-CoA (R00238, EC 2.3.1.9). Catalysed by acetyl-CoA C-acetyltransferase: Kkor_1060.
* 2-Methylfumaryl-CoA => L-erythro-3-Methylmalyl-CoA. L-erythro-3-Methylmalyl-CoA <=> 2-Methylfumaryl-CoA + H2O (R05076, EC 4.2.1.148). Catalysed by 2-methylfumaryl-CoA hydratase: Kkor_1561.
* 2-Phosphoglycolate => Glycolate. 2-Phosphoglycolate + H2O <=> Glycolate + Orthophosphate (R01334, EC 3.1.3.18). Catalysed by phosphoglycolate phosphatase: Kkor_1171.
* Glycine => L-Serine. 5,10-Methylenetetrahydrofolate + Glycine + H2O <=> Tetrahydrofolate + L-Serine (R00945, EC 2.1.2.1). Catalysed by glycine hydroxymethyltransferase: Kkor_0469.
* Hydroxypyruvate => D-Glycerate. D-Glycerate + NAD+ <=> Hydroxypyruvate + NADH + H+ (R01388, EC 1.1.1.29). Catalysed by glycerate dehydrogenase: Kkor_0180.
* Glycine => Ammonia. Glycine + Tetrahydrofolate + NAD+ <=> 5,10-Methylenetetrahydrofolate + Ammonia + CO2 + NADH + H+ (R01221, EC 1.4.1.27). Catalysed by glycine cleavage system P protein (glycine dehydrogenase): Kkor_2455; dihydrolipoyl dehydrogenase: Kkor_0714; glycine cleavage system T protein (aminomethyltransferase): Kkor_2457; glycine cleavage system H protein: Kkor_2456.
* Glycolate <=> Glyoxylate. Glycolate + NAD+ <=> Glyoxylate + NADH + H+ (R00717, EC 1.1.1.29). Catalysed by glycerate dehydrogenase: Kkor_0180.
* L-Glutamate => L-Glutamine. ATP + L-Glutamate + Ammonia <=> ADP + Orthophosphate + L-Glutamine (R00253, EC 6.3.1.2). Catalysed by glutamine synthetase: Kkor_2288.
* Acetate => Acetyl-CoA. ATP + Acetate + CoA <=> AMP + Diphosphate + Acetyl-CoA (R00235, EC 6.2.1.1). Catalysed by acetyl-CoA synthetase: Kkor_0349, Kkor_1563.
* N-Formylderivatives => Formate. N-Formyl-L-glutamate + H2O <=> Formate + L-Glutamate (R00525, EC 3.5.1.68). Catalysed by N-formylglutamate deformylase: Kkor_1530.

This pathway is Glyoxylate and dicarboxylate metabolism - Kangiella koreensis.
KEGG pathway kko00630
Class: Metabolism > Carbohydrate metabolism

## Modules complete in this genome
* Glycine cleavage system (M00621)
